Cell cycle organisation > cell cycle control > cyclin-dependent regulation > cyclin activities > cyclin (CYCC)
Utricularia gibba, MapMan bin assignment (PLAZA 5.0)

Identifier: 13.1.1.1.3
Parent bin: Cell cycle organisation > cell cycle control > cyclin-dependent regulation > cyclin activities

Genes assigned to this bin (2):
- unitig_60.g25580
- unitig_0.g407
